MapMan bin: RNA biosynthesis > transcriptional regulation > transcription factor (PHD)
Species: Manihot esculenta
Database: MapMan bin assignment (MapMan store resource 540)
Identifier: 15.5.29
Parent bin: RNA biosynthesis > transcriptional regulation

Genes assigned to this bin (8):
- LOC110604624 (PHD finger protein At1g33420)
- LOC110605665 (PHD finger protein MALE STERILITY 1)
- LOC110612815 (DDT domain-containing protein PTM)
- LOC110613409 (PHD finger protein MALE MEIOCYTE DEATH 1)
- LOC110618321 (DDT domain-containing protein PTM)
- LOC110626301 (DDT domain-containing protein PTM)
- LOC110629836 (PHD finger protein At1g33420)
- LOC110630810 (DDT domain-containing protein PTM)
